L-valine degradation in Sulfitobacter donghicola DSW-25 = KCTC 12864 = JCM 14565

Class: Amino-acid degradation. Proteins placed by automatic annotation (unreviewed entries).

Member: 3-hydroxyisobutyrate dehydrogenase (EC 1.1.1.31). Genes: DSW25_08565 (A0A073IXX4)
  3-hydroxy-2-methylpropanoate + NAD(+) = 2-methyl-3-oxopropanoate + NADH + H(+) [RHEA:17681]
